Organism: Dryobates pubescens. Proteins placed by automatic annotation (unreviewed entries).

Other members. Genes: N307_02590 (A0A093GNV2)

Pathway: succinyl-CoA degradation (ketone metabolism) in Dryobates pubescens.
